Organism: Marinobacterium lutimaris. Proteins placed by automatic annotation (unreviewed entries).

Sub-pathway: 3,4-dihydroxybenzoate from 3-dehydroquinate
Step 2 of 2: 3-dehydroshikimate dehydratase (EC 4.2.1.118). Genes: SAMN05444390_101331 (A0A1H5UBS7)
  3-dehydroshikimate = 3,4-dihydroxybenzoate + H2O [RHEA:24848]

Pathway: 3,4-dihydroxybenzoate biosynthesis (aromatic compound metabolism) in Marinobacterium lutimaris.
